Carbohydrate-active enzymes of one genome, by CAZy family (locus or protein name [GenBank protein]).
Glycoside Hydrolases (GH) in 22 proteins; GlycosylTransferases (GT) in 32 proteins; Carbohydrate Esterases (CE) in 3 proteins; Carbohydrate-Binding Modules (CBM) in 2 proteins

GH3 (1): BCA52141_I0325 [AEW13239.1]
GH23 (4): BCA52141_I0689 [AEW13467.1]; BCA52141_I2874 [AEW14806.1]; BCA52141_I1595 [AEW14025.1]; BCA52141_I2770 [AEW14739.1]
GH25 (2): BCA52141_I2867 [AEW14802.1]; BCA52141_II0494 [AEW15475.1]
GH26 (1): BCA52141_II0409 [AEW15422.1]
GH102 (1): BCA52141_I1885 [AEW14199.1]
GH103 (5): BCA52141_I1650 [AEW14060.1]; BCA52141_I2273 [AEW14438.1]; BCA52141_II1136 [AEW15885.1]; BCA52141_I2864 (fragment) [AEW14800.1]; BCA52141_I2866 (fragment) [AEW14801.1]
GH108 (2): BCA52141_I0157 [AEW13136.1]; BCA52141_I0357 [AEW13263.1]
GH140 (1): BCA52141_II0572 [AEW15526.1]
GHnc (3): BCA52141_II1356 [AEW16020.1]; BCA52141_I3249 [AEW15047.1]; BCA52141_II1137 [AEW15886.1]
GT2 (7): BCA52141_II0412 [AEW15425.1]; BCA52141_II0583 [AEW15533.1]; BCA52141_II0579 [AEW15530.1]; BCA52141_II1023 [AEW15818.1]; BCA52141_II1070 [AEW15848.1]; BCA52141_I0225 (fragment) [AEW13180.1]; BCA52141_I1210 [AEW13799.1]
GT4 (8): BCA52141_I0841 [AEW13568.1]; BCA52141_I2785 [AEW14750.1]; BCA52141_II0593 [AEW15539.1]; BCA52141_I0159 [AEW13137.1]; BCA52141_II0594 [AEW15540.1]; BCA52141_I0852 [AEW13577.1]; BCA52141_II0576 [AEW15528.1]; BCA52141_II0596 [AEW15541.1]
GT19 (1): BCA52141_I3340 [AEW15103.1]
GT25 (2): BCA52141_I1170 [AEW13775.1]; BCA52141_I2622 [AEW14645.1]
GT25+GT121 (1): BCA52141_I0722 [AEW13493.1]
GT26 (1): BCA52141_II1073 [AEW15851.1]
GT28 (1): BCA52141_I2893 [AEW14818.1]
GT30 (1): BCA52141_II0901 [AEW15740.1]
GT32 (1): BCA52141_I3392 [AEW15138.1]
GT51 (4): BCA52141_I0258 [AEW13200.1]; BCA52141_I0779 [AEW13526.1]; BCA52141_I1503 [AEW13971.1]; BCA52141_I2362 [AEW14489.1]
GT83 (1): BCA52141_II1021 [AEW15816.1]
GT84+GH189+GH94 (1): BCA52141_I1513 [AEW13978.1]
GT119 (1): BCA52141_I2892 [AEW14817.1]
GTnc (1): BCA52141_I0160 [AEW13138.1]
CE4 (1): BCA52141_I1130 [AEW13751.1]
CE9 (1): BCA52141_II1739 [AEW16251.1]
CE11 (1): BCA52141_I2904 [AEW14826.1]
CBM50 (2): BCA52141_I0988 [AEW13663.1]; BCA52141_I0310 [AEW13230.1]

Name of this entry: Brucella canis HSK A52141.